One subsystem of EMBL GEMs Mastigocoleus testarum BC008, a genome-scale metabolic model of Mastigocoleus testarum BC008: 22 reactions and 24 genes.
The model file names no subsystems; reactions are grouped by the subsystem or pathway that their identifiers have in BiGG, VMH, KEGG or MetaCyc, so a group may be only a fragment of its pathway.

- L-Aspartate + GTP + IMP => N6-(1,2-Dicarboxyethyl)-AMP + GDP + 2 H+ + Phosphate in the cytosol. Adenylosuccinate synthase (EC 6.3.4.4), encoded by WP_027844658.1.
- N6-(1,2-Dicarboxyethyl)-AMP <=> AMP + Fumarate in the cytosol. Adenylsuccinate lyase (EC 4.3.2.2), encoded by WP_027841887.1.
- (S)-2-[5-Amino-1-(5-phospho-D-ribosyl)imidazole-4-carboxamido]succinate <=> 5-Amino-1-(5-Phospho-D-ribosyl)imidazole-4-carboxamide + Fumarate in the cytosol. Adenylosuccinate lyase (EC 4.3.2.2), encoded by WP_027841887.1.
- 10-Formyltetrahydrofolate + 5-Amino-1-(5-Phospho-D-ribosyl)imidazole-4-carboxamide <=> 5-Formamido-1-(5-phospho-D-ribosyl)imidazole-4-carboxamide + 5,6,7,8-Tetrahydrofolate in the cytosol. Phosphoribosylaminoimidazolecarboxamide formyltransferase (EC 2.1.2.3), encoded by WP_027844695.1.
- H2O + IMP <=> 5-Formamido-1-(5-phospho-D-ribosyl)imidazole-4-carboxamide in the cytosol. IMP cyclohydrolase (EC 3.5.4.10), encoded by WP_027844695.1.
- 10-Formyltetrahydrofolate + N1-(5-Phospho-D-ribosyl)glycinamide <=> N2-Formyl-N1-(5-phospho-D-ribosyl)glycinamide + H+ + 5,6,7,8-Tetrahydrofolate in the cytosol. Phosphoribosylglycinamide formyltransferase (EC 2.1.2.2), encoded by WP_027842957.1.
- ATP + N2-Formyl-N1-(5-phospho-D-ribosyl)glycinamide + L-Glutamine + H2O => ADP + 2-(Formamido)-N1-(5-phospho-D-ribosyl)acetamidine + L-Glutamate + H+ + Phosphate in the cytosol. Phosphoribosylformylglycinamidine synthase (EC 6.3.5.3), encoded by WP_027841908.1 or WP_027845670.1.
- ATP + 2-(Formamido)-N1-(5-phospho-D-ribosyl)acetamidine => ADP + 5-amino-1-(5-phospho-D-ribosyl)imidazole + 2 H+ + Phosphate in the cytosol. Phosphoribosylaminoimidazole synthase (EC 6.3.3.1), encoded by WP_027842217.1.
- 5-amino-1-(5-phospho-D-ribosyl)imidazole + ATP + Bicarbonate => 5-phosphoribosyl-5-carboxyaminoimidazole + ADP + H+ + Phosphate in the cytosol. Phosphoribosylaminoimidazole carboxylase (EC 6.3.4.18), encoded by WP_027844003.1.
- 5-amino-1-(5-phospho-D-ribosyl)imidazole-4-carboxylate <=> 5-phosphoribosyl-5-carboxyaminoimidazole in the cytosol. Phosphoribosylaminoimidazole carboxylase (mutase rxn) (EC 5.4.99.18), encoded by WP_027844003.1.
- L-Aspartate + Carbamoyl phosphate => N-Carbamoyl-L-aspartate + H+ + Phosphate in the cytosol. Aspartate carbamoyltransferase (EC 2.1.3.2), encoded by WP_027844586.1.
- (S)-Dihydroorotate + H2O <=> N-Carbamoyl-L-aspartate + H+ in the cytosol. Dihydroorotase (EC 3.5.2.3), encoded by WP_027843779.1 or WP_027845092.1.
- ATP + L-Glutamine + H2O + UTP => ADP + CTP + L-Glutamate + 2 H+ + Phosphate in the cytosol. CTP synthase (glutamine) (EC 6.3.4.2), encoded by WP_027840883.1.
- (S)-Dihydroorotate + O2 => Hydrogen peroxide + Orotate in the cytosol. Dihydoorotic acid dehydrogenase  irreversible (EC 1.3.99.11), encoded by WP_027843007.1.
- Orotidine 5'-phosphate + Diphosphate <=> Orotate + 5-Phospho-alpha-D-ribose 1-diphosphate in the cytosol. Orotate phosphoribosyltransferase (EC 2.4.2.10), encoded by WP_027840895.1.
- L-Glutamine + H2O + 5-Phospho-alpha-D-ribose 1-diphosphate => L-Glutamate + Diphosphate + 5-Phospho-beta-D-ribosylamine in the cytosol. Glutamine phosphoribosyldiphosphate amidotransferase (EC 2.4.2.14), encoded by WP_027841907.1.
- ATP + Glycine + 5-Phospho-beta-D-ribosylamine <=> ADP + N1-(5-Phospho-D-ribosyl)glycinamide + H+ + Phosphate in the cytosol. Phosphoribosylglycinamide synthase (EC 6.3.4.13), encoded by WP_027844994.1.
- H2O + IMP + NAD+ => H+ + NADH + Xanthosine 5'-phosphate in the cytosol. IMP dehydrogenase (EC 1.1.1.205), encoded by WP_027843832.1 or WP_027846681.1 or WP_058183437.1 or WP_072207691.1.
- ATP + Ammonium + Xanthosine 5'-phosphate => AMP + GMP + 2 H+ + Diphosphate in the cytosol. GMP synthase (EC 6.3.5.2), encoded by WP_027842243.1 or WP_027846690.1.
- ATP + L-Glutamine + H2O + Xanthosine 5'-phosphate => AMP + L-Glutamate + GMP + 2 H+ + Diphosphate in the cytosol. GMP synthase (EC 6.3.5.2), encoded by WP_027842243.1 or WP_027846690.1.
- H+ + Orotidine 5'-phosphate => CO2 + UMP in the cytosol. Orotidine-5'-phosphate decarboxylase (EC 4.1.1.23), encoded by WP_027847009.1.
- 5-amino-1-(5-phospho-D-ribosyl)imidazole-4-carboxylate + L-Aspartate + ATP => (S)-2-[5-Amino-1-(5-phospho-D-ribosyl)imidazole-4-carboxamido]succinate + ADP + H+ + Phosphate in the cytosol. Phosphoribosylaminoimidazolesuccinocarboxamide synthase (EC 6.3.2.6), encoded by WP_027843403.1.

Genes: WP_027841887.1, WP_027844658.1, WP_027844695.1, WP_027844003.1, WP_027844586.1, WP_027840883.1, WP_027843007.1, WP_027843779.1, WP_027845092.1, WP_027842957.1, WP_027841907.1, WP_027842243.1, WP_027846690.1, WP_027843832.1, WP_027846681.1, WP_058183437.1, WP_072207691.1, WP_027847009.1, WP_027840895.1, WP_027844994.1, WP_027842217.1, WP_027843403.1, WP_027841908.1, WP_027845670.1

Subsystem: Purine and Pyrimidine Biosynthesis